Organism: Salarias fasciatus. Proteins placed by automatic annotation (unreviewed entries).

Member: molybdopterin synthase (EC 2.8.1.12). Genes: MOCS2 (A0A672IC37)
  2 [molybdopterin-synthase sulfur-carrier protein]-C-terminal-Gly-aminoethanethioate + cyclic pyranopterin phosphate + H2O = molybdopterin + 2 [molybdopterin-synthase sulfur-carrier protein]-C-terminal Gly-Gly + 2 H(+) [RHEA:26333]
Member: molybdopterin molybdotransferase (EC 2.10.1.1); molybdopterin adenylyltransferase (EC 2.7.7.75). Genes: gphnb (A0A672GCZ1), gphna (A0A672I2P4)
  adenylyl-molybdopterin + molybdate = Mo-molybdopterin + AMP + H(+) [RHEA:35047]
  molybdopterin + ATP + H(+) = adenylyl-molybdopterin + diphosphate [RHEA:31331]
Member: molybdopterin-synthase adenylyltransferase (EC 2.7.7.80); molybdopterin synthase sulfurtransferase (EC 2.8.1.11). Genes: mocs3 (A0A672IPG2)
  [molybdopterin-synthase sulfur-carrier protein]-C-terminal Gly-Gly + ATP + H(+) = [molybdopterin-synthase sulfur-carrier protein]-C-terminal Gly-Gly-AMP + diphosphate [RHEA:43616]
  [molybdopterin-synthase sulfur-carrier protein]-C-terminal Gly-Gly-AMP + S-sulfanyl-L-cysteinyl-[cysteine desulfurase] + AH2 = [molybdopterin-synthase sulfur-carrier protein]-C-terminal-Gly-aminoethanethioate + L-cysteinyl-[cysteine desulfurase] + A + AMP + 2 H(+) [RHEA:48612]
Member: cyclic pyranopterin monophosphate synthase (EC 4.6.1.17); GTP 3',8-cyclase (EC 4.1.99.22). Genes: mocs1 (A0A672HRV4)
  (8S)-3',8-cyclo-7,8-dihydroguanosine 5'-triphosphate = cyclic pyranopterin phosphate + diphosphate [RHEA:49580]
  GTP + AH2 + S-adenosyl-L-methionine = (8S)-3',8-cyclo-7,8-dihydroguanosine 5'-triphosphate + 5'-deoxyadenosine + L-methionine + A + H(+) [RHEA:49576]
Other members. Genes: gphnb (A0A672GZ83), ENSSFAG00005019326.1 (A0A672I9Z1)

Pathway: molybdopterin biosynthesis (cofactor biosynthesis) in Salarias fasciatus.
